Heme O biosynthesis in Roseovarius gaetbuli

Class: Porphyrin-containing compound metabolism. Proteins placed by automatic annotation (unreviewed entries).

Sub-pathway: heme O from protoheme
Step 1 of 1: heme o synthase (EC 2.5.1.141). Genes: ctaB (ROG8370_02124, A0A1X6ZD68)
  heme b + (2E,6E)-farnesyl diphosphate + H2O = Fe(II)-heme o + diphosphate [RHEA:28070]
